Organism: Acinetobacter bohemicus. Proteins placed by automatic annotation (unreviewed entries).

Member: anhydro-N-acetylmuramic acid kinase (EC 2.7.1.170). Genes: anmK (SAMN05444586_102248, A0A1I6V9R0)
  1,6-anhydro-N-acetyl-beta-muramate + ATP + H2O = N-acetyl-D-muramate 6-phosphate + ADP + H(+) [RHEA:24952]

Pathway: 1,6-anhydro-N-acetylmuramate degradation (amino-sugar metabolism) in Acinetobacter bohemicus.
